# Phenazine biosynthesis - Streptomyces albidoflavus
KEGG pathway salb00405
Organism: Streptomyces albidoflavus (Prokaryotes > Bacteria > Actinomycetota > Streptomyces)
Projected from a reference pathway through KEGG orthologs, so not all of it need apply to this organism.
Class: Metabolism > Biosynthesis of other secondary metabolites

Reactions:
- Chorismate => 2-Amino-2-deoxyisochorismate. 2-Amino-2-deoxyisochorismate + L-Glutamate <=> Chorismate + L-Glutamine (R08956, EC 2.6.1.86). Catalysed by 2-amino-4-deoxychorismate synthase: XNR_0598, XNR_4762.
- 2-Amino-2-deoxyisochorismate => (5S,6S)-6-Amino-5-hydroxycyclohexa-1,3-diene-1-carboxylate. 2-Amino-2-deoxyisochorismate + H2O <=> (5S,6S)-6-Amino-5-hydroxycyclohexa-1,3-diene-1-carboxylate + Pyruvate (R11463, EC 3.3.2.15). Catalysed by trans-2,3-dihydro-3-hydroxyanthranilic acid synthase: XNR_0597.
- Chorismate => Anthranilate. Chorismate + L-Glutamine <=> Anthranilate + Pyruvate + L-Glutamate (R00986, EC 4.1.3.27). Catalysed by anthranilate synthase component I: XNR_4836.
